Organism: Allorhodopirellula heiligendammensis. Proteins placed by automatic annotation (unreviewed entries).

Member: N-acetylmuramic acid 6-phosphate etherase (EC 4.2.1.126). Genes: murQ (Poly21_51660, A0A5C6BFW1)
  N-acetyl-D-muramate 6-phosphate + H2O = N-acetyl-D-glucosamine 6-phosphate + (R)-lactate [RHEA:26410]

Pathway: N-acetylmuramate degradation (amino-sugar metabolism) in Allorhodopirellula heiligendammensis.
